Pyrimidine metabolism - Actinotignum urinale
KEGG pathway auu00240
Organism: Actinotignum urinale (Prokaryotes > Bacteria > Actinomycetota > Actinotignum)
The steps and any description are KEGG's general ones. This genome's genes are matched to them by orthology.
Only part of this genome's gene assignments is listed here.
Class: Metabolism > Nucleotide metabolism

[Pyrimidine ribonucleotide biosynthesis, UMP => UDP/UTP,CDP/CTP (module M00052, partly present)]
1. UMP <=> UDP. ATP + UMP <=> ADP + UDP (R00158, EC 2.7.4.22). Catalysed by uridylate kinase: pyrH (CJ184_000835).
2. UDP <=> UTP. Reaction R00156.
3. UTP => CTP. ATP + UTP + Ammonia <=> ADP + Orthophosphate + CTP (R00571, EC 6.3.4.2). Catalysed by CTP synthase: CJ184_007585. Alternatively: ATP + UTP + L-Glutamine + H2O <=> ADP + Orthophosphate + CTP + L-Glutamate (R00573, EC 6.3.4.2). Catalysed by CTP synthase: CJ184_007585.
4. CTP <=> CDP. Reaction R00570.

[Pyrimidine deoxyribonucleotide biosynthesis, UDP => dTTP (module M00938, partly present)]
1. UDP => dUDP. dUDP + Thioredoxin disulfide + H2O <=> Thioredoxin + UDP (R02018, EC 1.17.4.1). Catalysed by ribonucleoside-diphosphate reductase alpha chain: nrdE (CJ184_002635); ribonucleoside-diphosphate reductase beta chain: nrdF (CJ184_002620).
2. dUDP <=> dUTP. Reaction R02331.
3. dUTP => dUMP. Reaction R02100.
4. dUMP => dTMP. dUMP + 5,10-Methylenetetrahydrofolate <=> Dihydrofolate + dTMP (R02101, EC 2.1.1.45). Catalysed by thymidylate synthase: CJ184_001485.
5. dTMP => dTDP. ATP + dTMP <=> ADP + dTDP (R02094, EC 2.7.4.9). Catalysed by dTMP kinase: tmk (CJ184_003755).
6. dTDP <=> dTTP. Reaction R02093.

[Further reactions]
L-Glutamine => Carbamoyl phosphate. 2 ATP + L-Glutamine + HCO3- + H2O <=> 2 ADP + Orthophosphate + L-Glutamate + Carbamoyl phosphate (R00575, EC 6.3.5.5). Catalysed by carbamoyl-phosphate synthase large subunit: carB (CJ184_007245).
Uracil => UMP. UMP + Diphosphate <=> Uracil + 5-Phospho-alpha-D-ribose 1-diphosphate (R00966, EC 2.4.2.9). Catalysed by uracil phosphoribosyltransferase: upp (CJ184_003330).
UMP => Uridine. UMP + H2O <=> Uridine + Orthophosphate (R00963, EC 3.1.3.5). Catalysed by 5'-nucleotidase: CJ184_002115.
Uridine => Uracil. Uridine + H2O <=> Uracil + D-Ribose (R01080, EC 3.2.2.3). Catalysed by inosine/uridine nucleosidase: CJ184_003460.
dUMP => dUDP. ATP + dUMP <=> ADP + dUDP (R02098, EC 2.7.4.9). Catalysed by dTMP kinase: tmk.
dUMP => Deoxyuridine. dUMP + H2O <=> Deoxyuridine + Orthophosphate (R02102, EC 3.1.3.5). Catalysed by 5'-nucleotidase: CJ184_002115.
dTMP => Thymidine. dTMP + H2O <=> Thymidine + Orthophosphate (R01569, EC 3.1.3.5). Catalysed by 5'-nucleotidase: CJ184_002115.
UTP => dUTP. UTP + Formate <=> dUTP + CO2 + H2O (R11635, EC 1.1.98.6). Catalysed by ribonucleoside-triphosphate reductase (formate): nrdD (CJ184_001520).
CMP => Cytidine. CMP + H2O <=> Cytidine + Orthophosphate (R00511, EC 3.1.3.5). Catalysed by 5'-nucleotidase: CJ184_002115.
CMP <=> CDP. ATP + CMP <=> ADP + CDP (R00512, EC 2.7.4.25). Catalysed by CMP/dCMP kinase: cmk (CJ184_006875).
CDP => dCDP. dCDP + Thioredoxin disulfide + H2O <=> Thioredoxin + CDP (R02024, EC 1.17.4.1). Catalysed by ribonucleoside-diphosphate reductase alpha chain: nrdE; ribonucleoside-diphosphate reductase beta chain: nrdF.
dCMP => Deoxycytidine. dCMP + H2O <=> Deoxycytidine + Orthophosphate (R01664, EC 3.1.3.5). Catalysed by 5'-nucleotidase: CJ184_002115.
dCMP <=> dCDP. ATP + dCMP <=> ADP + dCDP (R01665, EC 2.7.4.25). Catalysed by CMP/dCMP kinase: cmk.
dCTP => dUTP. dCTP + H2O <=> dUTP + Ammonia (R02325, EC 3.5.4.13). Catalysed by dCTP deaminase: dcd (CJ184_003240).
CTP => dCTP. CTP + Formate <=> dCTP + CO2 + H2O (R11636, EC 1.1.98.6). Catalysed by ribonucleoside-triphosphate reductase (formate): nrdD.
